One subsystem of EMBL GEMs Streptomyces xiamenensis 318, a genome-scale metabolic model of Streptomyces xiamenensis 318: 5 reactions and 2 genes.
The model file names no subsystems; reactions are grouped by the subsystem or pathway that their identifiers have in BiGG, VMH, KEGG or MetaCyc, so a group may be only a fragment of its pathway.

1. Stearoyl CoA desaturase  n C180CoA   n C181CoA, EC 1.14.19.1
   H+ + NADPH + O2 + Stearoyl-CoA (n-C18:0CoA) => 2 H2O + NADP+ + Octadecenoyl-CoA (n-C18:1CoA)  (cytosol)
   Genes: SXIM_RS24905 [WP_030731507_1]

2. Fatty acid synthase  n C140, EC 2.3.1.85
   Dodecanoate (n-C12:0) + 3 H+ + Malonyl-CoA + 2 NADPH => CO2 + CoA + H2O + 2 NADP+ + Tetradecanoate (n-C14:0)  (cytosol)
   Genes: SXIM_RS06440 [WP_030726301_1]

3. PLIPA1E160, EC 3.1.1.32
   H2O + Phosphatidylethanolamine (dihexadecanoyl, n-C16:0) => 2-Acyl-sn-glycero-3-phosphoethanolamine (n-C16:0) + H+ + Hexadecanoate (n-C16:0)  (cytosol)

4. PLIPA1E180, EC 3.1.1.32
   H2O + Phosphatidylethanolamine (dioctadecanoyl, n-C18:0) => 2-Acyl-sn-glycero-3-phosphoethanolamine (n-C18:0) + H+ + Octadecanoate (n-C18:0)  (cytosol)

5. FAS200
   3 H+ + Malonyl-CoA + 2 NADPH + Octadecanoate (n-C18:0) => CO2 + CoA + H2O + 2 NADP+ + Arachidic acid  (cytosol)

Genes: SXIM_RS24905, SXIM_RS06440

Subsystem: Fatty Acid Metabolism